2-oxoglutarate decarboxylation to succinyl-CoA

Organism: Shewanella oneidensis MR-1
Source: SONE211586Cyc 22.5 (computationally predicted pathway/genome database)

Reaction steps:
1. 2-oxoglutarate + a [2-oxoglutarate dehydrogenase E2 protein] N6-lipoyl-L-lysine + H+ => a [2-oxoglutarate dehydrogenase E2 protein] N6-S-succinyldihydrolipoyl-L-lysine + CO2 (EC 1.2.4.2; 2OXOGLUTDECARB-RXN)
   enzyme: dihydrolipoamide dehydrogenase LpdA, encoded by lpdA (SO_0426); located in cytosol
   enzyme: 2-oxoglutarate dehydrogenase subunit E1, encoded by sucA (SO_1930); located in cytosol
   follows step 3
2. coenzyme A + a [2-oxoglutarate dehydrogenase E2 protein] N6-S-succinyldihydrolipoyl-L-lysine <=> succinyl-CoA + a [2-oxoglutarate dehydrogenase E2 protein] N6-dihydrolipoyl-L-lysine (EC 2.3.1.61; RXN0-1147)
   enzyme: 2-oxoglutarate dehydrogenase subunit E1, encoded by sucA (SO_1930); located in cytosol
   enzyme: dihydrolipoamide dehydrogenase LpdA, encoded by lpdA (SO_0426); located in cytosol
   enzyme: 2-oxoglutarate dehydrogenase complex succinyl-CoA:dihydrolipoate S-succinyltransferase E2 component SucB, encoded by sucB (SO_1931); located in cytosol
3. a [2-oxoglutarate dehydrogenase E2 protein] N6-dihydrolipoyl-L-lysine + NAD+ => a [2-oxoglutarate dehydrogenase E2 protein] N6-lipoyl-L-lysine + NADH + H+ (EC 1.8.1.4; RXN-7716)
   enzyme: dihydrolipoamide dehydrogenase LpdA, encoded by lpdA (SO_0426); located in cytosol
   enzyme: 2-oxoglutarate dehydrogenase subunit E1, encoded by sucA (SO_1930); located in cytosol

Genes (3): lpdA, sucA, sucB

Identifier: PWY-5084
Synonyms: 2-oxoglutarate dehydrogenase complex; 2-ketoglutarate dehydrogenase complex
Pathway class: Respiration
Evidence: computational
